Target: ENSRNOG00000069878
Organism: Rattus norvegicus (translated from human by orthology)
Identifier: A0A8I6AUG6

Regulation collected from pathway and interaction resources:
Csnk2a1 (Casein kinase II subunit alpha) activates ENSRNOG00000069878 [HPRD, PhosphoNetworks, PhosphoPoint, PhosphoSite, SIGNOR, iPTMnet, phosphoELM; PMID 11115400]
Csnk2a2 acts on ENSRNOG00000069878 [HPRD, PhosphoPoint, PhosphoSite, phosphoELM; PMID 11115400]
Signalling regulators without a cited paper, each activates ENSRNOG00000069878: Lif [Wang]
Tp53 (Cellular tumor antigen p53) induces transcription of ENSRNOG00000069878 [DoRothEA-A, ExTRI, GEREDB, HTRI, HTRIdb, RegNetwork, TRED, TRRUST, DoRothEA confidence A; PMID 11146555, 12925527, 15728246, 18974396]
A0A0G2JSI8 induces transcription of ENSRNOG00000069878 [HTRIdb, TRRUST, DoRothEA confidence D; PMID 16494870, 20610535]
Foxp3 represses transcription of ENSRNOG00000069878 [GEREDB, HTRIdb; PMID 20200542, 20554955]
Sp1 (Transcription factor Sp1) induces transcription of ENSRNOG00000069878 [ExTRI, NTNU.Curated; PMID 22291595, 9136080]
Nr3c1 induces transcription of ENSRNOG00000069878 [ExTRI, NTNU.Curated; PMID 20086048]
Trim28 (Transcription intermediary factor 1-beta) regulates transcription of ENSRNOG00000069878 [PAZAR; PMID 17542650]
Binding partners, no direction known: A0A0G2JSI8 [HPRD, SPIKE; PMID 16494870]; A6HJD2 [BioGRID, HPRD; PMID 14654789]; ENSRNOG00000069878 [HINT, InnateDB; PMID 22483801, 26246511, 24237704]; Id1 [HPRD, NetPath, SPIKE, Wang; PMID 11940648]; Id2 [HPRD, NetPath, SPIKE, Wang; PMID 11940648]; Id3 [HPRD, NetPath, SPIKE, Wang; PMID 11940648]; Pycard [DeathDomain, InnateDB, KEGG; PMID 21575908]; Tp53bp1 [HINT, HPRD; PMID 7890747, 8910340]; Tpr [HPRD, SPIKE; PMID 12513910]